Siroheme biosynthesis in Shewanella baltica OS155

Class: Porphyrin-containing compound metabolism. Proteins placed by automatic annotation (unreviewed entries).

Sub-pathway: sirohydrochlorin from precorrin-2
Step 1 of 1: precorrin-2 dehydrogenase (EC 1.3.1.76). Genes: Sbal_2781 (A3D6A5)
  precorrin-2 + NAD(+) = sirohydrochlorin + NADH + 2 H(+) [RHEA:15613]

Not placed at a step:
Other members. Genes: Sbal_3409 (A3D823)
